A KEGG organism pathway
Organism: Curtobacterium poinsettiae (Prokaryotes > Bacteria > Actinomycetota > Curtobacterium)
The steps and any description are KEGG's general ones. This genome's genes are matched to them by orthology.
Only part of this genome's gene assignments is listed here.

Reactions
* L-Methionine => S-Adenosyl-L-methionine. Orthophosphate + Diphosphate + S-Adenosyl-L-methionine <=> ATP + L-Methionine + H2O (R00177, EC 2.5.1.6). Catalysed by S-adenosylmethionine synthetase: metK (N8D78_12115).

The pathway described above: Biosynthesis of various plant secondary metabolites - Curtobacterium poinsettiae
KEGG pathway cpon00999
Class: Metabolism > Biosynthesis of other secondary metabolites
